TRNA-queuosine biosynthesis in Candidatus Kinetoplastidibacterium blastocrithidiae TCC012E

Class: tRNA modification. Proteins placed by automatic annotation (unreviewed entries).

Member: tRNA-guanosine(34) preQ1 transglycosylase (EC 2.4.2.29). Genes: tgt (BCUE_0346, M1LAQ8)
  7-aminomethyl-7-carbaguanine + guanosine(34) in tRNA = 7-aminomethyl-7-carbaguanosine(34) in tRNA + guanine [RHEA:24104]
Member: S-adenosylmethionine:tRNA ribosyltransferase-isomerase (EC 2.4.99.17). Genes: queA (BCUE_0347, M1M310)
  7-aminomethyl-7-carbaguanosine(34) in tRNA + S-adenosyl-L-methionine = epoxyqueuosine(34) in tRNA + adenine + L-methionine + 2 H(+) [RHEA:32155]
Member: epoxyqueuosine reductase (EC 1.17.99.6). Genes: queH (BCUE_0660, M1LWC9)
  epoxyqueuosine(34) in tRNA + AH2 = queuosine(34) in tRNA + A + H2O [RHEA:32159]
